A KEGG organism pathway
Organism: Nocardioidaceae bacterium TYQ2 (Prokaryotes > Bacteria > Actinomycetota > unclassified Nocardioidaceae)
Projected from a reference pathway through KEGG orthologs, so not all of it need apply to this organism.

[Reaction sequence 1 (genes listed for only part of it)]
(1) Chorismate <=> Isochorismate (R01717, EC 5.4.4.2). Catalysed by menaquinone-specific isochorismate synthase: KLP28_04585.
(2) Isochorismate => 2-Succinyl-5-enolpyruvyl-6-hydroxy-3-cyclohexene-1-carboxylate. Isochorismate + 2-Oxoglutarate <=> 2-Succinyl-5-enolpyruvyl-6-hydroxy-3-cyclohexene-1-carboxylate + CO2 (R08165, EC 2.2.1.9). Catalysed by 2-succinyl-5-enolpyruvyl-6-hydroxy-3-cyclohexene-1-carboxylate synthase: menD (KLP28_04590).
(3) 2-Succinyl-5-enolpyruvyl-6-hydroxy-3-cyclohexene-1-carboxylate => (1R,6R)-6-Hydroxy-2-succinylcyclohexa-2,4-diene-1-carboxylate. Reaction R08166. No gene is listed for this step.
(4) (1R,6R)-6-Hydroxy-2-succinylcyclohexa-2,4-diene-1-carboxylate => 2-Succinylbenzoate. 2-Succinylbenzoate + H2O <=> (1R,6R)-6-Hydroxy-2-succinylcyclohexa-2,4-diene-1-carboxylate (R04031, EC 4.2.1.113). Catalysed by o-succinylbenzoate synthase: KLP28_04595.
(5) 2-Succinylbenzoate => 2-Succinylbenzoyl-CoA. ATP + 2-Succinylbenzoate + CoA <=> AMP + Diphosphate + 2-Succinylbenzoyl-CoA (R04030, EC 6.2.1.26). Catalysed by o-succinylbenzoate---CoA ligase: KLP28_04600.
(6) 2-Succinylbenzoyl-CoA <=> 1,4-Dihydroxy-2-naphthoyl-CoA. 2-Succinylbenzoyl-CoA <=> 1,4-Dihydroxy-2-naphthoyl-CoA + H2O (R07263, EC 4.1.3.36). Catalysed by naphthoate synthase: KLP28_07800.
(7) 1,4-Dihydroxy-2-naphthoyl-CoA => 1,4-Dihydroxy-2-naphthoate. Reaction R07262. No gene is listed for this step.
(8) 1,4-Dihydroxy-2-naphthoate + all-trans-Polyprenyl diphosphate => Demethylmenaquinol. all-trans-Polyprenyl diphosphate + 1,4-Dihydroxy-2-naphthoate <=> Demethylmenaquinol + Diphosphate + CO2 (R10757, EC 2.5.1.74). Catalysed by 1,4-dihydroxy-2-naphthoate polyprenyltransferase: KLP28_04605.
(9) Demethylmenaquinol => Menaquinol. Demethylmenaquinol + S-Adenosyl-L-methionine <=> Menaquinol + S-Adenosyl-L-homocysteine (R09736, EC 2.1.1.163). Catalysed by demethylmenaquinone methyltransferase / 2-methoxy-6-polyprenyl-1,4-benzoquinol methylase: KLP28_04580.

[Further reactions]
2-Methoxy-6-all-trans-polyprenyl-1,4-benzoquinol => 5-Methoxy-2-methyl-3-(all-trans-polyprenyl)benzene-1,4-diol. S-Adenosyl-L-methionine + 2-Methoxy-6-all-trans-polyprenyl-1,4-benzoquinol <=> S-Adenosyl-L-homocysteine + 5-Methoxy-2-methyl-3-(all-trans-polyprenyl)benzene-1,4-diol (R09737, EC 2.1.1.201). Catalysed by demethylmenaquinone methyltransferase / 2-methoxy-6-polyprenyl-1,4-benzoquinol methylase: KLP28_04580.
6-Amino-6-deoxyfutalosine => Futalosine. 6-Amino-6-deoxyfutalosine + H2O <=> Futalosine + Ammonia (R10695, EC 3.5.4.40). Catalysed by aminodeoxyfutalosine deaminase: add (KLP28_11635).
Phylloquinone => Phylloquinol. Phylloquinone + NADH + H+ <=> Phylloquinol + NAD+ (R03816, EC 1.6.5.2). Catalysed by NAD(P)H dehydrogenase (quinone): wrbA (KLP28_14205); NAD(P)H dehydrogenase (quinone): KLP28_11500, KLP28_11780.
Menaquinone => Menaquinol. Menaquinone + H+ + NADH <=> Menaquinol + NAD+ (R02964, EC 1.6.5.2). Catalysed by NAD(P)H dehydrogenase (quinone): wrbA; NAD(P)H dehydrogenase (quinone): KLP28_11500, KLP28_11780.
2-Polyprenyl-6-methoxy-1,4-benzoquinone + S-Adenosyl-L-methionine <=> 2-Polyprenyl-3-methyl-6-methoxy-1,4-benzoquinone + S-Adenosyl-L-homocysteine (R08774). Catalysed by demethylmenaquinone methyltransferase / 2-methoxy-6-polyprenyl-1,4-benzoquinol methylase: KLP28_04580.

This pathway is Ubiquinone and other terpenoid-quinone biosynthesis - Nocardioidaceae bacterium TYQ2.
KEGG pathway nbt00130
Class: Metabolism > Metabolism of cofactors and vitamins
